FMN biosynthesis in Saccharophagus degradans 2-40

Class: Cofactor biosynthesis. Proteins placed by automatic annotation (unreviewed entries).

Sub-pathway: FMN from riboflavin (ATP route)
Step 1 of 1: riboflavin kinase (EC 2.7.1.26); FAD synthase (EC 2.7.7.2). Genes: Sde_2567 (Q21HK2)
  riboflavin + ATP = FMN + ADP + H(+) [RHEA:14357]
  FMN + ATP + H(+) = FAD + diphosphate [RHEA:17237]
